A KEGG organism pathway
Organism: Enoplosus armatus (old wife) (Eukaryotes > Animals > Fishes > other Teleostei)
Projected from a reference pathway through KEGG orthologs, so not all of it need apply to this organism.
Only part of this genome's gene assignments is listed here.

Reaction sequence 1 (genes listed for only part of it)
Step 1: Propanoyl-CoA <=> Propenoyl-CoA. Electron-transferring flavoprotein + Propanoyl-CoA <=> Reduced electron-transferring flavoprotein + Propenoyl-CoA (R04432, EC 1.3.8.1). Catalysed by butyryl-CoA dehydrogenase: acads (139301468). Alternatively: Propanoyl-CoA + Oxygen <=> Propenoyl-CoA + Hydrogen peroxide (R12356, EC 1.3.3.6). Catalysed by acyl-CoA oxidase: acox1 (139293451), acox3 (139305743).
Step 2: Propenoyl-CoA <=> 3-Hydroxypropionyl-CoA. 3-Hydroxypropionyl-CoA <=> Propenoyl-CoA + H2O (R03045, EC 4.2.1.17). Catalysed by enoyl-CoA hydratase: echs1 (139294097); enoyl-CoA hydratase / 3-hydroxyacyl-CoA dehydrogenase / 3,2-trans-enoyl-CoA isomerase: ehhadh (139292451); enoyl-CoA hydratase / long-chain 3-hydroxyacyl-CoA dehydrogenase: hadhab (139297347), hadhaa (139302654).
Step 3: 3-Hydroxypropionyl-CoA => 3-Hydroxypropanoate. 3-Hydroxypropanoate + CoA <=> 3-Hydroxypropionyl-CoA + H2O (R03158, EC 3.1.2.4). Catalysed by 3-hydroxyisobutyryl-CoA hydrolase: hibch (139292375).
Step 4: 3-Hydroxypropanoate <=> 3-Oxopropanoate. Reaction R01608.
Step 5: 3-Oxopropanoate => Acetyl-CoA. Reaction R00705 or R00706.

Reaction sequence 2 (genes listed for only part of it)
Step 1: Propanoyl-CoA => (S)-Methylmalonyl-CoA. ATP + Propanoyl-CoA + HCO3- <=> ADP + Orthophosphate + (S)-Methylmalonyl-CoA (R01859, EC 6.4.1.3). Catalysed by propionyl-CoA carboxylase alpha subunit: pcca (139293884); propionyl-CoA carboxylase beta subunit: pccb (139297473).
Step 2: (S)-Methylmalonyl-CoA <=> (R)-Methylmalonyl-CoA. Reaction R02765.
Step 3: (R)-Methylmalonyl-CoA <=> Succinyl-CoA (R00833, EC 5.4.99.2). Catalysed by methylmalonyl-CoA mutase: mmut (139302117).

Further reactions
  Propanoyl-CoA <=> Propionyladenylate. Propionyladenylate + CoA <=> AMP + Propanoyl-CoA (R00926, EC 6.2.1.1, 6.2.1.17). Catalysed by acetyl-CoA synthetase: acss2 (139288752), acss1 (139293929), acss2l (139296106), 139301872; propionyl-CoA synthetase: acss3 (139305223).
  Propionyladenylate <=> Propanoate. ATP + Propanoate <=> Diphosphate + Propionyladenylate (R01354, EC 6.2.1.1, 6.2.1.17). Catalysed by acetyl-CoA synthetase: acss2, acss1, acss2l, 139301872; propionyl-CoA synthetase: acss3.
  Thiamin diphosphate + 2-Oxobutanoate => 2-(alpha-Hydroxypropyl)thiamine diphosphate. 2-Oxobutanoate + Thiamin diphosphate <=> 2-(alpha-Hydroxypropyl)thiamine diphosphate + CO2 (R10996, EC 1.2.4.4). Catalysed by 2-oxoisovalerate dehydrogenase E1 component subunit alpha: bckdha (139285312); 2-oxoisovalerate dehydrogenase E1 component subunit beta: bckdhb (139289968).
  2-(alpha-Hydroxypropyl)thiamine diphosphate + Enzyme N6-(lipoyl)lysine <=> Enzyme N6-(S-propyldihydrolipoyl)lysine + Thiamin diphosphate (R10997, EC 1.2.4.4). Catalysed by 2-oxoisovalerate dehydrogenase E1 component subunit alpha: bckdha; 2-oxoisovalerate dehydrogenase E1 component subunit beta: bckdhb.
  Enzyme N6-(S-propyldihydrolipoyl)lysine => Enzyme N6-(dihydrolipoyl)lysine + Propanoyl-CoA. Propanoyl-CoA + Enzyme N6-(dihydrolipoyl)lysine <=> CoA + Enzyme N6-(S-propyldihydrolipoyl)lysine (R10998, EC 2.3.1.168). Catalysed by 2-oxoisovalerate dehydrogenase E2 component (dihydrolipoyl transacylase): dbt (139287619).
  Enzyme N6-(dihydrolipoyl)lysine => Enzyme N6-(lipoyl)lysine. Enzyme N6-(dihydrolipoyl)lysine + NAD+ <=> Enzyme N6-(lipoyl)lysine + NADH + H+ (R07618, EC 1.8.1.4). Catalysed by dihydrolipoyl dehydrogenase: dldh (139286614).
  beta-Alanine <=> 3-Oxopropanoate. beta-Alanine + 2-Oxoglutarate <=> 3-Oxopropanoate + L-Glutamate (R00908, EC 2.6.1.19). Catalysed by 4-aminobutyrate aminotransferase / (S)-3-amino-2-methylpropionate transaminase: abat (139300154).
  Acetyl-CoA => Malonyl-CoA. ATP + Acetyl-CoA + HCO3- <=> ADP + Orthophosphate + Malonyl-CoA (R00742, EC 6.4.1.2). Catalysed by acetyl-CoA carboxylase / biotin carboxylase 2: acacb (139283629); acetyl-CoA carboxylase / biotin carboxylase 1: acaca (139295555).
  Malonyl-CoA => Acetyl-CoA. Malonyl-CoA <=> Acetyl-CoA + CO2 (R00233, EC 4.1.1.9). Catalysed by malonyl-CoA decarboxylase: mlycd (139286916).
  (S)-Methylmalonyl-CoA => Propanoyl-CoA. (S)-Methylmalonyl-CoA <=> Propanoyl-CoA + CO2 (R00923, EC 4.1.1.-). Catalysed by ethylmalonyl-CoA/methylmalonyl-CoA decarboxylase: echdc1 (139290681).
  Succinate <=> Succinyl-CoA. GTP + Succinate + CoA <=> GDP + Orthophosphate + Succinyl-CoA (R00432, EC 6.2.1.4). Catalysed by succinyl-CoA synthetase alpha subunit: suclg1 (139296119); succinyl-CoA synthetase beta subunit: suclg2 (139282586), sucla2 (139292205).
  2-Hydroxybutanoic acid <=> 2-Oxobutanoate. 2-Hydroxybutanoic acid + NAD+ <=> 2-Oxobutanoate + NADH + H+ (R01000, EC 1.1.1.27). Catalysed by L-lactate dehydrogenase: ldhbb (139286751), ldha (139287111), ldhba (139305415).

The pathway described above: Propanoate metabolism - Enoplosus armatus (old wife)
KEGG pathway earm00640
Class: Metabolism > Carbohydrate metabolism
